L-threonine biosynthesis in Sunxiuqinia dokdonensis

Class: Amino-acid biosynthesis. Proteins placed by automatic annotation (unreviewed entries).

Sub-pathway: L-threonine from L-aspartate
Step 1 of 5: aspartate kinase (EC 2.7.2.4). Genes: NC99_21920 (A0A0L8VA38), NC99_10390 (A0A0L8VD72)
  L-aspartate + ATP = 4-phospho-L-aspartate + ADP [RHEA:23776]
Step 1 of 5: aspartate kinase (EC 2.7.2.4); homoserine dehydrogenase (EC 1.1.1.3). Genes: NC99_29450 (A0A0L8V709)
  L-aspartate + ATP = 4-phospho-L-aspartate + ADP [RHEA:23776]
  L-homoserine + NAD(+) = L-aspartate 4-semialdehyde + NADH + H(+) [RHEA:15757]
  L-homoserine + NADP(+) = L-aspartate 4-semialdehyde + NADPH + H(+) [RHEA:15761]
Step 2 of 5: aspartate-semialdehyde dehydrogenase (EC 1.2.1.11). Genes: asd (NC99_21790, A0A0L8V9D5)
  L-aspartate 4-semialdehyde + phosphate + NADP(+) = 4-phospho-L-aspartate + NADPH + H(+) [RHEA:24284]
Step 5 of 5: threonine synthase (EC 4.2.3.1). Genes: NC99_29430 (A0A0L8V7R4)
  O-phospho-L-homoserine + H2O = L-threonine + phosphate [RHEA:10840]
